pyrimidine salvage pathway

Organism: Populus trichocarpa
Source: PoplarCyc Gramene table (computationally predicted pathway/genome database)

Reaction steps:
1. uridine + H2O => D-ribofuranose + uracil (EC 3.2.2.3; URIDINE-NUCLEOSIDASE-RXN)
   enzyme: uridine nucleosidase, encoded by GDPS-46362, GDPS-53096
   follows step 3
2. 5-phospho-α-D-ribose 1-diphosphate + uracil => diphosphate + UMP (EC 2.4.2.9; URACIL-PRIBOSYLTRANS-RXN)
   enzyme: uracil phosphoribosyltransferase, encoded by GDPS-50400, GDPS-49762, GDPS-49942, GDPS-45924, GDPS-53489, GDPS-49763, GDPS-53488, GDPS-50372
3. UMP + H2O => uridine + phosphate (EC 3.1.3.5; RXNQT-4150)
   no enzyme is linked to this step in the database
   follows step 4
4. uridine + GTP => H+ + UMP + GDP (EC 2.7.1.48; URKI-RXN)
   enzyme: uridine kinase, encoded by GDPS-45675, GDPS-50705, GDPS-50400, GDPS-49942, GDPS-53930, GDPS-49668, GDPS-45924, GDPS-45730, GDPS-53489, GDPS-53488, GDPS-50372, GDPS-49669

Genes (16): GDPS-46362, GDPS-53096, GDPS-50400, GDPS-49762, GDPS-49942, GDPS-45924, GDPS-53489, GDPS-49763, GDPS-53488, GDPS-50372, GDPS-45675, GDPS-50705, GDPS-53930, GDPS-49668, GDPS-45730, GDPS-49669

Identifier: PWYQT-4445
Pathway class: Pyrimidine Nucleotide Biosynthesis
Linked pathways: 5-phospho-α-D-ribose 1-diphosphate -> PRPP biosynthesis I; UMP -> uridine-5'-phosphate biosynthesis

Summary (from the reference record of this pathway):
General background: Pyrimidine nucleotide are essential compounds required in a plethora of metabolic events that ensure normal growth, development and reproduction of plants [PMID 16669783]. As true for the nucleotides fabricated in the superpathway of purine nucleotides de novo biosynthesis I pyrimidines are produced in a energy consuming biosynthetic pathway (see UMP biosynthesis), hence plants have developed ways to recycle nucleosides and components in metabolic low-cost pathways such as in the pyrimidine salvage pathway (this pathway). It appears that a tight correlation exists in plants which connects pyrimidine de novo biosynthesis and salvage pathway in a coordinately regulated manner [PMID 15820655]. When cells are at rest the demand for nucleotides can be generally satisfied by reusing preformed nucleosides and bases through the corresponding salvage pathways. It has also been reported that in time of high requisition such as germination, pollen tube growth, flowering, and seed set the salvage pathway appears to be the preferred source for nucleotide production during the first few hours which only later on switches over to the de novo biosynthesis of pyrimidine nucleotides [PMID 14977572]. About the pathway: Uridine 5'-monophosphate (UMP) is the end product of the de novo biosynthesis. UMP can be recycled via two compounds involved in pyrimidine metabolism, i.e. the base uracil and the nucleoside uridine. Uracil is the only base that can be directly reused whereas pyrimidine nucleosides such as uridine and cytidine are restored to their corresponding nucleotides UMP and CMP, respectively [PMID 5075284]. The only enzyme that has been functionally characterized in the Arabidopsis pathway is the bi-functional uridine kinase/ uracil phosphoribosyltransferase (AtUK/UPRT1). The uridine kinase activity was found in the N-terminal region of the gene whereas the uracil phosphoribosyltransferase activity was located in the C-terminal region. The molecular function of UK, i.e. catalyzing the formation of uridine 5'-monophosphate (UMP) from uridine and adenine 5'-triphosphate (ATP) and UPRT, i.e. catalyzing the formation of UMP from uracil and phosphoribosyl-α-1-pyrophosphate (PRPP), respectively was confirmed in mutants and double mutants of E. coli [PMID 17143579]. It has been shown that certain enzymes involved in salvage pathways e.g. uracil phosphoribosyltransferase (UPRT) exist in small gene families in plants with the isoforms being differentially expressed either in the cytosol or plastids [PMID 15806101] [PMID 14593172]. The two other enzymes of the Arabidopsis pyrimidine salvage pathway, i.e. the pyrimidin specific 5'-nucleotidase (EC 3.1.3.5) and the uridine nucleosidase (EC 3.2.2.3) have not yet been cloned and remain to be characterized.
